Calcium signaling pathway - Gymnogyps californianus (California condor)
KEGG pathway gcl04020
Organism: Gymnogyps californianus (California condor) (Eukaryotes > Animals > Birds > Accipitriformes)
Projected from a reference pathway through KEGG orthologs, so not all of it need apply to this organism.
Class: Environmental Information Processing > Signal transduction

Ca2+ that enters the cell from the outside is a principal source of signal Ca2+. Entry of Ca2+ is driven by the presence of a large electrochemical gradient across the plasma membrane. Cells use this external source of signal Ca2+ by activating various entry channels with widely different properties. The voltage-operated channels (VOCs) are found in excitable cells and generate the rapid Ca2+ fluxes that control fast cellular processes. There are many other Ca2+-entry channels, such as the receptor-operated channels (ROCs), for example the NMDA (N-methyl-D-aspartate) receptors (NMDARs) that respond to glutamate. There also are second-messenger-operated channels (SMOCs) and store-operated channels (SOCs). The other principal source of Ca2+ for signalling is the internal stores that are located primarily in the endoplasmic/sarcoplasmic reticulum (ER/SR), in which inositol-1,4,5-trisphosphate receptors (IP3Rs) or ryanodine receptors (RYRs) regulate the release of Ca2+. The principal activator of these channels is Ca2+ itself and this process of Ca2+-induced Ca2+ release is central to the mechanism of Ca2+ signalling. Various second messengers or modulators also control the release of Ca2+. IP3, which is generated by pathways using different isoforms of phospholipase C (PLCbeta, delta, epsilon, gamma and zeta), regulates the IP3Rs. Cyclic ADP-ribose (cADPR) releases Ca2+ via RYRs. Nicotinic acid adenine dinucleotide phosphate (NAADP) may activate a distinct Ca2+ release mechanism on separate acidic Ca2+ stores. Ca2+ release via the NAADP-sensitive mechanism may also feedback onto either RYRs or IP3Rs. cADPR and NAADP are generated by CD38. This enzyme might be sensitive to the cellular metabolism, as ATP and NADH inhibit it. The influx of Ca2+ from the environment or release from internal stores causes a very rapid and dramatic increase in cytoplasmic calcium concentration, which has been widely exploited for signal transduction. Some proteins, such as troponin C (TnC) involved in muscle contraction, directly bind to and sense Ca2+. However, in other cases Ca2+ is sensed through intermediate calcium sensors such as calmodulin (CALM).

Interactions and regulation (reference wiring, genes placed by orthology):
- Key: -> activation, -| inhibition, => induced expression, =| repressed expression, --- binding, -+- dissociation, ..> indirect effect, -/- lost interaction, ... state change.
- SLC8A1/SLC8A3 is linked to Sodium cation and Calcium cation (relation type not given)
- Calcium cation is linked to PLCD1/PLCD4/PLCD3 and MCU (relation type not given)
- PLCD1/PLCD4/PLCD3 is linked to ITPR1/ITPR2/ITPR3 via D-myo-Inositol 1,4,5-trisphosphate
- PLCD1/PLCD4/PLCD3 is linked to PRKCA/PRKCB via Diacylglycerol
- ITPR1/ITPR2/ITPR3 is linked to Calcium cation (relation type not given)
- PRKCA/PRKCB is linked to Calcium cation (relation type not given)
- CHRM3 group (CHRM3, CHRM5, ADRB1, ADRB2, ADRB3, DRD1, HRH2, HTR4, HTR5A, HTR6, HTR7, ADORA2A, ADORA2B, DRD5, 127015393 [HRH2], 127018630 [HTR5], 127016134 [HTR7], 127017961 [DRD5], 127025318 [DRD5]) -> GNAS/GNAL
- GNAS/GNAL -> ADCY1 group (ADCY1, ADCY2, ADCY3, ADCY7, ADCY8, ADCY9)
- ADCY1 group is linked to PRKACB via 3',5'-Cyclic AMP
- PRKACB -| PLN (phosphorylation)
- PLN -| ATP2A2/ATP2A3
- ATP2A2/ATP2A3 is linked to Calcium cation (relation type not given)
- ATP2B1/ATP2B2/ATP2B4 is linked to Calcium cation (relation type not given)
- STIM1/STIM2 -> ORAI1/ORAI2
- ORAI1/ORAI2 is linked to Calcium cation (relation type not given)
- SLN -| ATP2A2/ATP2A3
- The complex of VDAC1/VDAC2/VDAC3 + PPIF + SLC25A4 group (SLC25A4, SLC25A6, SLC25A31, SLC25A5) is linked to Calcium cation (relation type not given)
- TNNC1/TNNC2 is linked to Calcium cation (relation type not given)
- CACNA1C/CACNA1D/CACNA1S is linked to Calcium cation (relation type not given)
- CACNA1C/CACNA1D/CACNA1S -> RYR2/RYR3
- RYR2/RYR3 is linked to Calcium cation (relation type not given)
- CACNA1B/CACNA1E is linked to Calcium cation (relation type not given)
- CACNA1G/CACNA1H/CACNA1I is linked to Calcium cation (relation type not given)
- CHRNA7 group (CHRNA7, GRIN1, GRIN2A, GRIN2B, GRIN2C, GRIN3A, GRIN3B, P2RX1, P2RX4, P2RX5, P2RX6, P2RX7, 127027589 [CHRNA7]) is linked to Calcium cation (relation type not given)
- PHKG1 group (PHKG1, PHKA2, PHKA1, PHKB) --- CALM2 group (CALM2, CALM1, CALML4, 127024976 [CALM])
- CALM2 group -> MYLK4 group (MYLK4, MYLK, MYLK3, MYLK2, 127026559 [MYLK]); PDE1A/PDE1C; ADCY1/ADCY3/ADCY8
- CALM2 group is linked to Calcium cation (relation type not given)
- CALM2 group --- NOS1/NOS2
- PPP3CA group (PPP3CA, PPP3CB, PPP3CC, PPP3R1) --- CALM2 group
- PPP3CA group -> NFATC1/NFATC2/NFATC3; TFEB (dephosphorylation)
- CAMK1D group (CAMK1D, CAMK1G, CAMK2D, CAMK2G, CAMK2A, CAMK4, 127025546 [CAMK4]) --- CALM2 group
- EGF group (EGF, TGFA, PDGFA, PDGFB, PDGFC, PDGFD, FGF1, FGF2, FGF5, FGF20, FGF3, FGF4, FGF8, FGF16, FGF7, FGF18, FGF9, FGF17, FGF10, FGF6, FGF19, FGF23, VEGFA, VEGFC, VEGFD, NGF, HGF, MST1, GDNF, 127028863 [FGF], 127019764 [GDNF]) -> EGFR group (EGFR, ERBB4, PDGFRA, PDGFRB, FGFR1, FGFR2, FGFR3, FGFR4, FLT1, FLT4, KDR, NTRK1, NTRK2, NTRK3, MET, MST1R, RET, 127019484 [FLT1], 127027121 [NTRK2])
- EGFR group -> PLCG1/PLCG2/127013317 [PLCG1]
- PLCG1/PLCG2/127013317 [PLCG1] is linked to ITPR1/ITPR2/ITPR3 via D-myo-Inositol 1,4,5-trisphosphate
- PLCG1/PLCG2/127013317 [PLCG1] is linked to PRKCA/PRKCB via Diacylglycerol
- F2R group (F2R, BDKRB1, BDKRB2, CHRM2, CHRM3, ADRA1A, ADRA1B, ADRA1D, HRH1, HTR2C, HTR2A, HTR2B, AGTR1, GRPR, CCKAR, CXCR4, EDNRA, EDNRB, NTSR1, TACR2, TACR3, AVPR1A, AVPR1B, OXTR, PTGER3, PTGFR, TBXA2R, PTAFR, TRHR, CYSLTR1, CYSLTR2, GRM1, GRM5, 127019621 [EDNRB], 127025378 [TACR1], 127014477 [LHCGR], 127023440 [TRHR]) -> GNAQ group (GNAQ, GNA11, GNA14, 127029276 [GNAQ])
- GNAQ group -> PLCB1/PLCB4/PLCB2
- PLCB1/PLCB4/PLCB2 is linked to ITPR1/ITPR2/ITPR3 via D-myo-Inositol 1,4,5-trisphosphate
- PLCB1/PLCB4/PLCB2 is linked to PRKCA/PRKCB via Diacylglycerol
- 127026642 [TRAV] -> PLCG1/PLCG2/127013317 [PLCG1]
- PLCE1 is linked to ITPR1/ITPR2/ITPR3 via D-myo-Inositol 1,4,5-trisphosphate
- PLCE1 is linked to PRKCA/PRKCB via Diacylglycerol
- PLCE1 is linked to 3',5'-Cyclic AMP (relation type not given)
- PLCZ1 is linked to ITPR1/ITPR2/ITPR3 via D-myo-Inositol 1,4,5-trisphosphate
- PLCZ1 is linked to PRKCA/PRKCB via Diacylglycerol
- CASQ2 --- the complex of TRDN + ASPH + RYR2/RYR3
- PTK2B is linked to Calcium cation (relation type not given)
- 127016135 [CD38] is linked to RYR2/RYR3 via Cyclic ADP-ribose
- 127016135 [CD38] is linked to ATP and NADH (relation type not given)
- 127016135 [CD38] is linked to TPCN1/TPCN2 via Nicotinic acid adenine dinucleotide phosphate
- TPCN1/TPCN2 is linked to Calcium cation (relation type not given)
- SPHK1 is linked to Sphingosine 1-phosphate (relation type not given)
- 1-Phosphatidyl-1D-myo-inositol 3,5-bisphosphate is linked to TPCN1/TPCN2 and MCOLN2/MCOLN3 (relation type not given)
- MCOLN2/MCOLN3 is linked to Calcium cation (relation type not given)
- ITPKB/ITPKA is linked to Calcium cation (relation type not given)

Genes:
- SLC8A1 (127014743): sodium/calcium exchanger 1 isoform X1 [K05849]
- SLC8A3 (127016870): LOW QUALITY PROTEIN: sodium/calcium exchanger 3 [K05849]
- ATP2B1 (127015277): plasma membrane calcium-transporting ATPase 1 isoform X1 [K05850; EC 7.2.2.10]
- ATP2B2 (127021396): plasma membrane calcium-transporting ATPase 2 [K05850; EC 7.2.2.10]
- ATP2B4 (127026094): plasma membrane calcium-transporting ATPase 4 isoform X1 [K05850; EC 7.2.2.10]
- CHRM3 (127014876): muscarinic acetylcholine receptor M3 [K04131]
- CHRM5 (127017170): muscarinic acetylcholine receptor M5 [K04133]
- ADORA2A (127022922): adenosine receptor A2a [K04266]
- ADORA2B (127024493): adenosine receptor A2b [K04267]
- ADRB1 (127017757): beta-1 adrenergic receptor [K04141]
- ADRB2 (127022036): beta-2 adrenergic receptor [K04142]
- ADRB3 (127025370): LOW QUALITY PROTEIN: beta-3 adrenergic receptor [K04143]
- DRD1 (127022056): D(1A) dopamine receptor [K04144]
- DRD5 (127015895): D(1B) dopamine receptor [K05840]
- 127017961: D(1)-like dopamine receptor [K05840]
- 127025318: D(1) dopamine receptor-like [K05840]
- 127015393: octopamine receptor-like [K04150]
- HRH2 (127021945): histamine H2 receptor [K04150]
- HTR4 (127021969): 5-hydroxytryptamine receptor 4 isoform X1 [K04160]
- HTR5A (127013688): 5-hydroxytryptamine receptor 5A [K04161]
- 127018630: 5-hydroxytryptamine receptor 5A-like [K04161]
- HTR6 (127024889): 5-hydroxytryptamine receptor 6 [K04162]
- 127016134: 5-hydroxytryptamine receptor 7-like [K04163]
- HTR7 (127017987): LOW QUALITY PROTEIN: 5-hydroxytryptamine receptor 7 [K04163]
- GNAS (127023118): guanine nucleotide-binding protein G(s) subunit alpha isoform X1 [K04632]
- GNAL (127013768): guanine nucleotide-binding protein G(olf) subunit alpha isoform X1 [K04633]
- ADCY1 (127013036): adenylate cyclase type 1 [K08041; EC 4.6.1.1]
- ADCY2 (127012822): adenylate cyclase type 2 [K08042; EC 4.6.1.1]
- ADCY3 (127014701): adenylate cyclase type 3 isoform X1 [K08043; EC 4.6.1.1]
- ADCY7 (127021006): adenylate cyclase type 7 [K08047; EC 4.6.1.1]
- ADCY8 (127013867): LOW QUALITY PROTEIN: adenylate cyclase type 8 [K08048; EC 4.6.1.1]
- ADCY9 (127022660): adenylate cyclase type 9 [K08049; EC 4.6.1.1]
- PRKACB (127019058): cAMP-dependent protein kinase catalytic subunit beta isoform X1 [K04345; EC 2.7.11.11]
- PLN (127015231): cardiac phospholamban [K05852]
- SLN (127029342): sarcolipin [K22642]
- ATP2A2 (127023088): sarcoplasmic/endoplasmic reticulum calcium ATPase 2 isoform X1 [K05853; EC 7.2.2.10]
- ATP2A3 (127024313): LOW QUALITY PROTEIN: sarcoplasmic/endoplasmic reticulum calcium ATPase 3 [K05853; EC 7.2.2.10]
- STIM1 (127023908): stromal interaction molecule 1 isoform X1 [K16059]
- STIM2 (127015938): stromal interaction molecule 2 [K18196]
- ORAI1 (127023099): calcium release-activated calcium channel protein 1 isoform X1 [K16056]
- ORAI2 (127024456): protein orai-2 [K16057]
- CACNA1C (127013811): voltage-dependent L-type calcium channel subunit alpha-1C isoform X1 [K04850]
- CACNA1D (127021725): voltage-dependent L-type calcium channel subunit alpha-1D [K04851]
- CACNA1S (127026378): voltage-dependent L-type calcium channel subunit alpha-1S isoform X1 [K04857]
- CACNA1B (127023860): voltage-dependent N-type calcium channel subunit alpha-1B [K04849]
- CACNA1E (127019051): voltage-dependent R-type calcium channel subunit alpha-1E [K04852]
- CACNA1G (127024060): voltage-dependent T-type calcium channel subunit alpha-1G [K04854]
- CACNA1H (127022665): voltage-dependent T-type calcium channel subunit alpha-1H [K04855]
- CACNA1I (127013847): voltage-dependent T-type calcium channel subunit alpha-1I [K04856]
- CHRNA7 (127020565): CHRNA7-FAM7A fusion protein [K04809]
- 127027589: neuronal acetylcholine receptor subunit alpha-7-like [K04809]
- GRIN1 (127023669): glutamate receptor ionotropic, NMDA 1 isoform X1 [K05208]
- GRIN2A (127022510): glutamate receptor ionotropic, NMDA 2A [K05209]
- GRIN2B (127018958): glutamate receptor ionotropic, NMDA 2B [K05210]
- GRIN2C (127024091): LOW QUALITY PROTEIN: glutamate receptor ionotropic, NMDA 2C [K05211]
- GRIN3A (127027668): glutamate receptor ionotropic, NMDA 3A [K05213]
- GRIN3B (127025685): LOW QUALITY PROTEIN: glutamate receptor ionotropic, NMDA 3B [K05214]
- P2RX1 (127024397): P2X purinoceptor 1 [K05215]
- P2RX4 (127022736): P2X purinoceptor 4 isoform X1 [K05218]
- P2RX5 (127024373): P2X purinoceptor 5 [K05219]
- P2RX6 (127022841): P2X purinoceptor 6 [K05221]
- P2RX7 (127023008): LOW QUALITY PROTEIN: P2X purinoceptor 7 [K05220]
- RYR2 (127014106): ryanodine receptor 2 [K04962]
- RYR3 (127016533): ryanodine receptor 3 [K04963]
- TRDN (127014524): LOW QUALITY PROTEIN: triadin [K23449]
- CASQ2 (127025172): calsequestrin-2 [K23445]
- ASPH (127013870): LOW QUALITY PROTEIN: aspartyl/asparaginyl beta-hydroxylase [K00476; EC 1.14.11.16]
- CYSLTR1 (127019616): cysteinyl leukotriene receptor 1 [K04322]
- CYSLTR2 (127029415): cysteinyl leukotriene receptor 2 isoform X1 [K04323]
- CHRM2 (127026250): muscarinic acetylcholine receptor M2 [K04130]
- ADRA1A (127025308): alpha-1A adrenergic receptor [K04135]
- ADRA1B (127021966): alpha-1B adrenergic receptor [K04136]
- ADRA1D (127015831): alpha-1D adrenergic receptor [K04137]
- AGTR1 (127020224): type-1 angiotensin II receptor [K04166]
- EDNRA (127015902): endothelin-1 receptor [K04197]
- EDNRB (127016334): endothelin receptor type B [K04198]
- 127019621: endothelin receptor type B-like [K04198]
- F2R (127027770): proteinase-activated receptor 1 [K03914]
- GRM1 (127014508): LOW QUALITY PROTEIN: metabotropic glutamate receptor 1 [K04603]
- GRM5 (127018121): metabotropic glutamate receptor 5 isoform X1 [K04604]
- GRPR (127029341): gastrin-releasing peptide receptor [K04169]
- HRH1 (127021510): histamine H1 receptor [K04149]
- HTR2C (127019646): 5-hydroxytryptamine receptor 2C [K04157]
- HTR2A (127019903): 5-hydroxytryptamine receptor 2A [K04157]
- HTR2B (127019923): 5-hydroxytryptamine receptor 2B isoform X1 [K04157]
- 127014477: lutropin-choriogonadotropic hormone receptor [K04248]
- NTSR1 (127023467): neurotensin receptor type 1 [K04211]
- OXTR (127021646): oxytocin receptor [K04229]
- AVPR1A (127022442): vasopressin V1a receptor [K04226]
- AVPR1B (127026300): LOW QUALITY PROTEIN: vasopressin V1b receptor [K04227]
- PTAFR (127025044): platelet-activating factor receptor [K04279]
- PTGER3 (127019353): prostaglandin E2 receptor EP3 subtype [K04260]
- PTGFR (127019307): prostaglandin F2-alpha receptor [K04262]
- BDKRB1 (127017273): B1 bradykinin receptor [K03915]
- BDKRB2 (127017119): B2 bradykinin receptor [K03916]
- 127025378: LOW QUALITY PROTEIN: substance-P receptor-like [K04222]
- TACR2 (127017928): LOW QUALITY PROTEIN: substance-K receptor [K04223]
- TACR3 (127015987): neuromedin-K receptor [K04224]
- TBXA2R (127025588): thromboxane A2 receptor [K04264]
- TRHR (127013689): thyrotropin-releasing hormone receptor [K04282]
- 127023440: thyrotropin-releasing hormone receptor-like [K04282]
- CCKAR (127015540): cholecystokinin receptor type A [K04194]
- CXCR4 (127018498): C-X-C chemokine receptor type 4 [K04189]
- GNAQ (127027113): guanine nucleotide-binding protein G(q) subunit alpha [K04634]
- 127029276: guanine nucleotide-binding protein G(q) subunit alpha-like [K04634]
- GNA11 (127025653): guanine nucleotide-binding protein subunit alpha-11 [K04635]
- GNA14 (127027115): guanine nucleotide-binding protein subunit alpha-14 [K04636]
- EGF (127015786): pro-epidermal growth factor [K04357]
- TGFA (127025252): protransforming growth factor alpha [K08774]
- PDGFA (127022335): platelet-derived growth factor subunit A isoform X1 [K04359]
- PDGFB (127029754): platelet-derived growth factor subunit B [K17386]
- PDGFC (127015740): platelet-derived growth factor C [K05450]
- PDGFD (127023694): platelet-derived growth factor D isoform X1 [K05450]
- FGF1 (127021988): fibroblast growth factor 1 isoform X1 [K18496]
- FGF2 (127015769): fibroblast growth factor 2 [K18497]
- FGF5 (127015893): fibroblast growth factor 5 [K04358]
- FGF20 (127015945): LOW QUALITY PROTEIN: fibroblast growth factor 20 [K04358]
- FGF3 (127017269): fibroblast growth factor 3 [K04358]
- FGF4 (127017294): fibroblast growth factor 4 [K04358]
- FGF8 (127017921): fibroblast growth factor 8 isoform X1 [K04358]
- FGF16 (127019746): fibroblast growth factor 16 [K04358]
- FGF7 (127020521): fibroblast growth factor 7 isoform X1 [K04358]
- FGF18 (127022034): fibroblast growth factor 18 [K04358]
- FGF9 (127023419): fibroblast growth factor 9 [K04358]
- FGF17 (127025386): fibroblast growth factor 17 [K04358]
- FGF10 (127027532): fibroblast growth factor 10 [K04358]
- 127028863: fibroblast growth factor 10-like [K04358]
- FGF6 (127029421): fibroblast growth factor 6 [K04358]
- FGF19 (127017342): fibroblast growth factor 19 [K22603]
- FGF23 (127029574): fibroblast growth factor 23 [K22428]
- VEGFA (127014802): vascular endothelial growth factor A isoform X1 [K05448]
- VEGFC (127015984): LOW QUALITY PROTEIN: vascular endothelial growth factor C [K05449]
- VEGFD (127020234): vascular endothelial growth factor D [K05449]
- NGF (127026306): beta-nerve growth factor [K02582]
- HGF (127022227): hepatocyte growth factor [K05460]
- MST1 (127021578): LOW QUALITY PROTEIN: hepatocyte growth factor-like protein [K23441]
- 127019764: glial cell line-derived neurotrophic factor-like isoform X1 [K05452]
- GDNF (127027667): glial cell line-derived neurotrophic factor [K05452]
- EGFR (127029897): epidermal growth factor receptor isoform X1 [K04361; EC 2.7.10.1]
- ERBB4 (127018190): receptor tyrosine-protein kinase erbB-4 isoform X1 [K05085; EC 2.7.10.1]
- PDGFRA (127015473): platelet-derived growth factor receptor alpha [K04363; EC 2.7.10.1]
- PDGFRB (127021839): platelet-derived growth factor receptor beta [K05089; EC 2.7.10.1]
- FGFR1 (127025218): fibroblast growth factor receptor 1 isoform X1 [K04362; EC 2.7.10.1]
- FGFR2 (127017543): fibroblast growth factor receptor 2 isoform X1 [K05093; EC 2.7.10.1]
- FGFR3 (127015502): fibroblast growth factor receptor 3 [K05094; EC 2.7.10.1]
- FGFR4 (127021795): fibroblast growth factor receptor 4 isoform X1 [K05095; EC 2.7.10.1]
- FLT1 (127015031): vascular endothelial growth factor receptor 1 isoform X1 [K05096; EC 2.7.10.1]
- 127019484: vascular endothelial growth factor receptor kdr-like [K05096; EC 2.7.10.1]
- FLT4 (127021875): vascular endothelial growth factor receptor 3 isoform X1 [K05097; EC 2.7.10.1]
- KDR (127015909): vascular endothelial growth factor receptor 2 [K05098; EC 2.7.10.1]
- NTRK1 (127026894): high affinity nerve growth factor receptor [K03176; EC 2.7.10.1]
- 127027121: BDNF/NT-3 growth factors receptor-like isoform X1 [K04360; EC 2.7.10.1]
- NTRK2 (127027278): BDNF/NT-3 growth factors receptor [K04360; EC 2.7.10.1]
- NTRK3 (127020519): NT-3 growth factor receptor isoform X1 [K05101; EC 2.7.10.1]
- MET (127015665): hepatocyte growth factor receptor [K05099; EC 2.7.10.1]
- MST1R (127021587): macrophage-stimulating protein receptor [K05100; EC 2.7.10.1]
- RET (127017854): proto-oncogene tyrosine-protein kinase receptor Ret [K05126; EC 2.7.10.1]
- 127026642: uncharacterized protein LOC127026642 [K10784]
- PLCD1 (127012804): 1-phosphatidylinositol 4,5-bisphosphate phosphodiesterase delta-1 [K05857; EC 3.1.4.11]
- PLCD4 (127018502): 1-phosphatidylinositol 4,5-bisphosphate phosphodiesterase delta-4 [K05857; EC 3.1.4.11]
- PLCD3 (127026501): LOW QUALITY PROTEIN: 1-phosphatidylinositol 4,5-bisphosphate phosphodiesterase delta-3 [K05857; EC 3.1.4.11]
- PLCB1 (127014099): 1-phosphatidylinositol 4,5-bisphosphate phosphodiesterase beta-1 [K05858; EC 3.1.4.11]
- PLCB4 (127014298): 1-phosphatidylinositol 4,5-bisphosphate phosphodiesterase beta-4 [K05858; EC 3.1.4.11]
- PLCB2 (127016387): 1-phosphatidylinositol 4,5-bisphosphate phosphodiesterase beta-2 [K05858; EC 3.1.4.11]
- 127013317: 1-phosphatidylinositol 4,5-bisphosphate phosphodiesterase gamma-1-like [K01116; EC 3.1.4.11]
- PLCG1 (127023298): 1-phosphatidylinositol 4,5-bisphosphate phosphodiesterase gamma-1 [K01116; EC 3.1.4.11]
- PLCG2 (127021030): 1-phosphatidylinositol 4,5-bisphosphate phosphodiesterase gamma-2 [K05859; EC 3.1.4.11]
- PLCE1 (127017650): 1-phosphatidylinositol 4,5-bisphosphate phosphodiesterase epsilon-1 [K05860; EC 3.1.4.11]
- PLCZ1 (127027543): 1-phosphatidylinositol 4,5-bisphosphate phosphodiesterase zeta-1 [K05861; EC 3.1.4.11]
- ITPR1 (127021758): inositol 1,4,5-trisphosphate receptor type 1 [K04958]
- ITPR2 (127029777): inositol 1,4,5-trisphosphate receptor type 2 [K04959]
- ITPR3 (127026155): LOW QUALITY PROTEIN: inositol 1,4,5-trisphosphate receptor type 3 [K04960]
- 127016135: ADP-ribosyl cyclase/cyclic ADP-ribose hydrolase 1-like [K01242; EC 3.2.2.6, 2.4.99.20]
- TPCN1 (127022887): two pore channel protein 1 [K16896]
- TPCN2 (127017281): two pore channel protein 2 [K14077]
- MCOLN2 (127019177): mucolipin-2 isoform X1 [K04993]
- MCOLN3 (127018985): mucolipin-3 [K04994]
- SPHK1 (127023959): sphingosine kinase 1 [K04718; EC 2.7.1.91]
- MCU (127017693): calcium uniporter protein, mitochondrial isoform X1 [K20858]
- VDAC1 (127021995): voltage-dependent anion-selective channel protein 1 [K05862]
- VDAC2 (127017618): voltage-dependent anion-selective channel protein 2 [K15040]
- VDAC3 (127025389): voltage-dependent anion-selective channel protein 3 isoform X1 [K15041]
- SLC25A4 (127015525): ADP/ATP translocase 1 [K05863]
- SLC25A6 (127015744): ADP/ATP translocase 3 [K05863]
- SLC25A31 (127016088): LOW QUALITY PROTEIN: ADP/ATP translocase 4 [K05863]
- SLC25A5 (127019558): ADP/ATP translocase 2 isoform X1 [K05863]
- PPIF (127017625): peptidyl-prolyl cis-trans isomerase F, mitochondrial [K09565; EC 5.2.1.8]
- TNNC1 (127021544): troponin C, slow skeletal and cardiac muscles [K05865]
- TNNC2 (127023313): troponin C, skeletal muscle [K12042]
- CALM2 (127014019): calmodulin-2 [K02183]
- CALM1 (127017405): calmodulin-1 [K02183]
- CALML4 (127020752): calmodulin-like protein 4 [K02183]
- 127024976: calmodulin, striated muscle [K02183]
- PHKG1 (127024366): phosphorylase b kinase gamma catalytic chain, skeletal muscle/heart isoform [K00871; EC 2.7.11.19]
- PHKA2 (127014436): phosphorylase b kinase regulatory subunit alpha, liver isoform isoform X1 [K07190]
- PHKA1 (127019552): phosphorylase b kinase regulatory subunit alpha, skeletal muscle isoform isoform X1 [K07190]
- PHKB (127020969): phosphorylase b kinase regulatory subunit beta isoform X1 [K07190]
- MYLK4 (127012657): myosin light chain kinase family member 4 [K00907; EC 2.7.11.18]
- MYLK (127018136): myosin light chain kinase, smooth muscle isoform X1 [K00907; EC 2.7.11.18]
- MYLK3 (127020982): myosin light chain kinase 3 isoform X1 [K00907; EC 2.7.11.18]
- MYLK2 (127023499): LOW QUALITY PROTEIN: myosin light chain kinase 2, skeletal/cardiac muscle [K00907; EC 2.7.11.18]
- 127026559: myosin light chain kinase, smooth muscle-like [K00907; EC 2.7.11.18]
- CAMK1D (127018729): calcium/calmodulin-dependent protein kinase type 1D isoform X1 [K08794; EC 2.7.11.17]
- CAMK1G (127026263): calcium/calmodulin-dependent protein kinase type 1G [K08794; EC 2.7.11.17]
- CAMK2D (127016062): calcium/calmodulin-dependent protein kinase type II subunit delta isoform X1 [K04515; EC 2.7.11.17]
- CAMK2G (127017677): calcium/calmodulin-dependent protein kinase type II subunit gamma isoform X1 [K04515; EC 2.7.11.17]
- CAMK2A (127022094): calcium/calmodulin-dependent protein kinase type II subunit alpha isoform X1 [K04515; EC 2.7.11.17]
- 127025546: calcium/calmodulin-dependent protein kinase type IV-like [K05869; EC 2.7.11.17]
- CAMK4 (127027598): calcium/calmodulin-dependent protein kinase type IV [K05869; EC 2.7.11.17]
- PPP3CA (127015470): protein phosphatase 3 catalytic subunit alpha isoform X1 [K04348; EC 3.1.3.16]
- PPP3CB (127018001): serine/threonine-protein phosphatase 2B catalytic subunit beta isoform isoform X1 [K04348; EC 3.1.3.16]
- PPP3CC (127025276): serine/threonine-protein phosphatase 2B catalytic subunit gamma isoform [K04348; EC 3.1.3.16]
- PPP3R1 (127014414): calcineurin subunit B type 1 isoform X1 [K06268]
- TFEB (127026321): transcription factor EB isoform X1 [K15590]
- NFATC1 (127013295): nuclear factor of activated T-cells, cytoplasmic 1 [K04446]
- NFATC2 (127023186): nuclear factor of activated T-cells, cytoplasmic 2 [K17332]
- NFATC3 (127021349): nuclear factor of activated T-cells, cytoplasmic 3 isoform X1 [K17333]
- NOS1 (127022735): nitric oxide synthase, brain [K13240; EC 1.14.13.39]
- NOS2 (127024263): nitric oxide synthase, inducible [K13241; EC 1.14.13.39]
- PDE1A (127018266): dual specificity calcium/calmodulin-dependent 3',5'-cyclic nucleotide phosphodiesterase 1A [K13755; EC 3.1.4.17]
- PDE1C (127029957): dual specificity calcium/calmodulin-dependent 3',5'-cyclic nucleotide phosphodiesterase 1C [K13755; EC 3.1.4.17]
- PTK2B (127015229): protein-tyrosine kinase 2-beta isoform X1 [K05871; EC 2.7.10.2]
- ITPKB (127015016): inositol-trisphosphate 3-kinase B [K00911; EC 2.7.1.127]
- ITPKA (127016636): inositol-trisphosphate 3-kinase A [K00911; EC 2.7.1.127]
- PRKCA (127024139): LOW QUALITY PROTEIN: protein kinase C alpha type [K02677; EC 2.7.11.13]
- PRKCB (127022394): protein kinase C beta type isoform X1 [K19662; EC 2.7.11.13]
